glycine cleavage

Organism: Spirodela polyrhiza
Source: SpirodelaCyc enzyme list, placed on PMN pathways by enzyme name (computationally predicted pathway/genome database)

Reaction steps:
1. glycine + a [glycine-cleavage complex H protein] N6-[(R)-lipoyl]-L-lysine + H+ <=> a [glycine-cleavage complex H protein] N6-aminomethyldihydrolipoyl-L-lysine + CO2 (EC 1.4.4.2; GCVP-RXN)
   enzyme: glycine decarboxylase, encoded by SPIPO0G0039000, SPIPO8G0036800
   follows step 3
2. a [glycine-cleavage complex H protein] N6-aminomethyldihydrolipoyl-L-lysine + a tetrahydrofolate <=> a [glycine-cleavage complex H protein] N6-dihydrolipoyl-L-lysine + a 5,10-methylenetetrahydrofolate + ammonium (EC 2.1.2.10; GCVT-RXN)
   enzyme: aminomethyltransferase, encoded by SPIPO14G0048100, SPIPO0G0039000, SPIPO15G0026000
3. a [glycine-cleavage complex H protein] N6-dihydrolipoyl-L-lysine + NAD+ <=> a [glycine-cleavage complex H protein] N6-[(R)-lipoyl]-L-lysine + NADH + H+ (EC 1.8.1.4; RXN-8629)
   enzyme: H-Gcv-protein-(dihydrolipoyl)lysine:NAD+ oxidoreductase, encoded by SPIPO0G0039000

Genes (4): SPIPO0G0039000, SPIPO8G0036800, SPIPO14G0048100, SPIPO15G0026000

Identifier: GLYCLEAV-PWY
Synonyms: glycine cleavage system; glycine decarboxylase complex; gcv system; glycine cleavage complex
Pathway class: Glycine Degradation
Evidence in the reference record: experimental

Summary (from the reference record of this pathway):
General Background 2-oxo acid dehydrogenase complexes convert 2-oxo acids to the corresponding acyl-CoA derivatives and produce NADH and CO2 in an irreversible reaction. Five members of this family are known at present, including the pyruvate dehydrogenase complex (PDHC), the 2-oxoglutarate dehydrogenase complex (OGDHC), the branched-chain α-keto acid dehydrogenase complex (BCDHC), the glycine cleavage complex (GDHC - this pathway), and the acetoin dehydrogenase complex (ADHC). They all function at strategic points in (usually aerobic) catabolic pathways and are subject to stringent control [PMID 9655933]. With the exception of GDHC, the 2-oxo acid dehydrogenase complexes share a common structure. They consist of three main components, namely a 2-oxo acid dehydrogenase (E1), a dihydrolipoamide acyltransferase (E2), and dihydrolipoamide dehydrogenase (E3). In Gram-positive bacteria and mitochondria, the E1 component is a heterodimer composed of two subunits, while in Gram-negative bacteria it is made of a single type of subunit. In all cases described so far, many copies of each subunit assemble to form the full complex. For example, the Escherichia coli K-12 pyruvate dehydrogenase comprises 24, 24, and 12 units of the E1, E2, and E3 components, respectively. The core of the complex is made of either 24 (Gram-negative bacteria) or 60 (mitochondria) E2 units, which contain the lipoyl active site in the form of lipoyllysine, as well as binding sites for the other two subunits. E1, which contains a thiamine diphosphate cofactor, catalyzes the binding of the 2-oxo acid to the lipoyl group of E2, which then transfers an acyl group (the nature of the acyl group depends on the particular enzyme) to coenzyme A, forming an acyl-CoA. During this transfer, the lipoyl group is reduced to dihydrolipoyl. E3 then transfers the protons to NAD, forming NADH and restoring the dihydrolipoyllysine group back to lipoyllysine. Cryoelectron microscopy of PDHC from Geobacillus stearothermophilus [PMID 12411477] and ox kidney [PMID 11752427] has revealed that the E2 inner core is surrounded by an outer shell of E1 and E3 components, with the lipoyl domains confined to the annular space between them where they must make successive journeys between the three types of active sites (E1-E3), which are physically far apart [PMID 12795594]. About This Pathway In eukaryotes the mitochondrial glycine cleavage complex (glycine decarboxylase complex) is a loosely-associated multienzyme complex that catalyzes the oxidative cleavage of glycine to carbon dioxide, ammonia, and a methylene group, in a multistep reaction (in [PMID 15791207]). The methylene group, carried by 5,10-methylenetetrahydropteroyl mono-L-glutamate, enters cellular one-carbon metabolism. In mammals, it is the primary pathway for glycine catabolism [PMID 6402507]. The glycine cleavage complex is composed of four different proteins: the P-protein (EC 1.4.4.2, glycine dehydrogenase (aminomethyl-transferring)); the T-protein (EC 2.1.2.10, aminomethyltransferase); the L-protein (EC 1.8.1.4, dihydrolipoyl dehydrogenase); and the H-protein (lipoyl-carrier protein, a non-enzyme that contains a lipoyl group that interacts successively with the three other components of the complex during the enzymatic reactions. The L-protein (also known as the E3 component) also participates in the pyruvate decarboxylation to acetyl CoA, the 2-oxoglutarate decarboxylation to succinyl-CoA, and the 2-oxoisovalerate decarboxylation to isobutanoyl-CoA multienzyme systems. In plants, this complex is known as the glycine decarboxylase complex and functions in photorespiration. Its components from the mitochondria of Pisum sativum (pea) leaf have been extensively studied [PMID 3080433] and reviewed in [PMID 11286922]. In vertebrates, the components of the glycine cleavage complex from Gallus gallus (chicken) have been well studied [PMID 1993704, 1526969, 1993703]. The glycine cleavage complex is also present in bacteria as shown here for the Escherichia coli glycine cleavage system [PMID 11495998]. In addition, components of the glycine cleavage complex have been characterized in archaea including the T-protein from Pyrococcus horikoshii [PMID 15272174] and the L-protein from halophilic archaebacteria [PMID 6426463, 8655478] (although the role of the L-protein in glycine metabolism in halophiles is unclear [PMID 8655478]). In yeast, studies have been done on the regulation of genes encoding components of the glycine cleavage complex [PMID 12702322]. In humans, non-ketotic hyperglycinemia results from deficiency-causing mutations in the genes encoding P-protein, or T-protein. This autosomal recessively inherited disorder results in accumulation of large amounts of glycine in body fluids such as plasma and cerebrospinal fluid, causing severe neurological symptoms [PMID 16450403] and in [PMID 16051266]. Mutations in gene DLD that encodes L-protein can result in lipoamide dehydrogenase deficiency, a disease with multiple physiological symptoms and significant morbidity [PMID 9934985]. Crystal structures of the components of the glycine cleavage complex have been determined from plant, animal, and bacterial sources. References include: P-protein [PMID 15791207], T-protein [PMID 15272174, 16051266], L-protein [PMID 10806386], and H-protein [PMID 10806386]. The reactions of the glycine cleavage complex are reversible, and also provide a route for glycine biosynthesis (see MetaCyc pathway glycine biosynthesis II).
